LMX1B
Organism: Homo sapiens
Evidence: text mining, prediction, high-throughput screens or automatic expansion of pathway diagrams; not curated as such by hand
Identifier: O60663
Protein name: LIM homeobox transcription factor 1-beta

Text-mined or predicted regulation:
- LMX1B (LIM homeobox transcription factor 1-beta) induces transcription of LMX1B [ExTRI; PMID 17166916, 24785190]
- NKX2-2 (Homeobox protein Nkx-2.2) induces transcription of LMX1B [ExTRI; PMID 19607821]
- SOX3 (Transcription factor SOX-3) represses transcription of LMX1B [GEREDB; PMID 20043898]
- Transcription factors without a cited paper, each regulates transcription of LMX1B: CEBPA, CTCF, E2F1, EGR1, ESR1, ETS1, FOS, GATA3, HNF4A, MITF, PRDM14, SOX2, STAT1, TAL1, ZNF263 [PAZAR, DoRothEA confidence D]; CTBP2, SUZ12 [ENCODE-proximal]; TFAP2C [ARACNe-GTEx, PAZAR, DoRothEA confidence D]